Organism: Mus musculus (translated from human by orthology)
Evidence: text mining, prediction, high-throughput screens or automatic expansion of pathway diagrams; not curated as such by hand

Text-mined or predicted regulation:
- Transcription factors without a cited paper, each regulates transcription of [this gene product]: Ar, Ascl1, Atf1, Batf, Bcl11a, Bcl6, Creb1, Crem, E2f6, Ebf1, Erg, Esr2, Etv1, Fli1, Foxp1, Gabpa, Hsf1, Kdm5b, Lyl1, Max, Mef2a, Mef2c, Meis1, Mnt, Myc, Pax5, Prdm14, Rela, Relb, Rfx2, Runx1, Runx3, Smad1, Stat5a, Tbx21, Terf1, Znf263 [ReMap, DoRothEA confidence D]; Bhlhe40, Prdm1 [HOCOMOCO, JASPAR, ReMap, DoRothEA confidence C]; Cebpa, Ctcf, E2f1, Egr1, Esr1, Ets1, Fos, Hnf4a, Mitf, Spi1, Stat1, Tfap2c [PAZAR, DoRothEA confidence D]; Elf3 [ARACNe-GTEx, ReMap, DoRothEA confidence C]; Foxa1 [ARACNe-GTEx, PAZAR, DoRothEA confidence D]; Tal1 [PAZAR, ReMap, DoRothEA confidence B]; Tcf12 [HOCOMOCO, ReMap, DoRothEA confidence C]; Tcf3 [ARACNe-GTEx, JASPAR, ReMap, DoRothEA confidence B]

Target: Slc37a1
Identifier: Q8R070
Protein name: Glucose-6-phosphate exchanger SLC37A1